Organism: Acetobacter oeni. Proteins placed by automatic annotation (unreviewed entries).

Sub-pathway: 3-deoxy-D-manno-octulosonate from D-ribulose 5-phosphate
Step 2 of 3: 3-deoxy-8-phosphooctulonate synthase (EC 2.5.1.55). Genes: kdsA (AOE01nite_12370, A0A511XJ86)
  D-arabinose 5-phosphate + phosphoenolpyruvate + H2O = 3-deoxy-alpha-D-manno-2-octulosonate-8-phosphate + phosphate [RHEA:14053]

Pathway: 3-deoxy-D-manno-octulosonate biosynthesis (carbohydrate biosynthesis) in Acetobacter oeni.
